A KEGG organism pathway
Organism: Anarhichas minor (spotted wolffish) (Eukaryotes > Animals > Fishes > other Teleostei)
The steps and any description are KEGG's general ones. This genome's genes are matched to them by orthology.
Only part of this genome's gene assignments is listed here.

[Genes]
- get3 (142948552): arsenite/tail-anchored protein-transporting ATPase [K01551; EC 7.3.2.7, 7.3.-.-]
- srp19 (142939208): signal recognition particle subunit SRP19 [K03105]
- srp72 (142964798): signal recognition particle subunit SRP72 [K03108]
- srp9 (142942310): signal recognition particle subunit SRP9 [K03109]
- sec61g (142937510): protein transport protein SEC61 subunit gamma and related proteins [K07342]
- sec61b (142969540): protein transport protein SEC61 subunit beta [K09481]
- hspa5 (142945718): endoplasmic reticulum chaperone BiP [K09490; EC 5.6.1.10]
- sec63 (142941569): translocation protein SEC63 [K09540]
- immp1l (142970053): mitochondrial inner membrane protease subunit 1 [K09647; EC 3.4.21.-]
- immp2l (142943632): mitochondrial inner membrane protease subunit 2 [K09648; EC 3.4.21.-]
- 142954811: protein transport protein SEC61 subunit alpha [K10956]
- sec61a1a (142970447): protein transport protein SEC61 subunit alpha [K10956]
- srprb (142959008): signal recognition particle receptor subunit beta [K12272]
- sec62 (142956096): translocation protein SEC62 [K12275]
- spcs3 (142949445): signal peptidase complex subunit 3 [K12948; EC 3.4.-.-]
- srpra (142958933): signal recognition particle receptor subunit alpha [K13431]
- get4 (142951539): Golgi to ER traffic protein 4 [K23387]
- ubl4a (142964194): ubiquitin-like protein 4 [K23388]
- bag6 (142965627): large proline-rich protein BAG6 [K23390]

This pathway is Protein export - Anarhichas minor (spotted wolffish).
KEGG pathway amir03060
Class: Genetic Information Processing > Folding, sorting and degradation
